A KEGG organism pathway
Organism: Pantoea anthophila (Prokaryotes > Bacteria > Enterobacteria > Pantoea)
Genes are placed on KEGG's reference pathway by orthology. The organism may not use every step.
Only part of this genome's gene assignments is listed here.

[Reactions]
* epsilon-Caprolactone => 6-Hydroxyhexanoic acid. epsilon-Caprolactone + H2O <=> 6-Hydroxyhexanoic acid (R03751, EC 3.1.1.17). Catalysed by gluconolactonase: OJ965_03655.
* 5-Carboxy-2-pentenoyl-CoA => (3S)-3-Hydroxyadipyl-CoA. 5-Carboxy-2-pentenoyl-CoA + H2O <=> (3S)-3-Hydroxyadipyl-CoA (R06942, EC 4.2.1.17). Catalysed by 3-hydroxyacyl-CoA dehydrogenase / enoyl-CoA hydratase / 3-hydroxybutyryl-CoA epimerase: fadJ (OJ965_08155); 3-hydroxyacyl-CoA dehydrogenase / enoyl-CoA hydratase / 3-hydroxybutyryl-CoA epimerase / enoyl-CoA isomerase: fadB (OJ965_19905).
* (3S)-3-Hydroxyadipyl-CoA => 3-Oxoadipyl-CoA. (3S)-3-Hydroxyadipyl-CoA + NAD+ <=> 3-Oxoadipyl-CoA + NADH + H+ (R06941, EC 1.1.1.35). Catalysed by 3-hydroxyacyl-CoA dehydrogenase / enoyl-CoA hydratase / 3-hydroxybutyryl-CoA epimerase: fadJ; 3-hydroxyacyl-CoA dehydrogenase / enoyl-CoA hydratase / 3-hydroxybutyryl-CoA epimerase / enoyl-CoA isomerase: fadB.
* Cyclohexyl isocyanide => N-Cyclohexylformamide. N-Cyclohexylformamide <=> Cyclohexyl isocyanide + H2O (R05771, EC 4.2.1.103). Catalysed by cyclohexyl-isocyanide hydratase: OJ965_00125.

Name of this pathway: Caprolactam degradation - Pantoea anthophila
KEGG pathway pano00930
Class: Metabolism > Xenobiotics biodegradation and metabolism
